16bestgem Fucus serratus MALE, a genome-scale metabolic model of Fucus serratus: subsystems with one or two reactions (part 1 of 12)

1. 3''-deamino-3''-oxonicotianamine reductase
   3''-deamino-3''-oxonicotianamine + NAD(P)H + H+ → 2'-deoxymugineate + NAD(P)+  (cytosol)
   Genes: F_serratus_M_contig227_7107_1
2. ATP:L-methione S-adenosyltransferase
   ATP + L-methionine + H2O → S-adenosyl-L-methionine + phosphate + diphosphate  (cytosol)
   Genes: F_serratus_M_contig224_6998_1
Subsystem: 2'-deoxymugineic acid phytosiderophore biosynthesis

1. (S)-Malate:NADP+ oxidoreductase(oxaloacetate-decarboxylating)
   (S)-malate + NAD+ → NADH + pyruvate + CO2  (cytosol)
   Genes: (F_serratus_M_contig589_16396_1 and F_serratus_M_contig3794_11937_1) or (F_serratus_M_contig60_16629_1) or (F_serratus_M_contig3_9719_1) or (F_serratus_M_contig588_16388_1)
Subsystem: L-malate degradation II

1. (S)-Malate:NADP+ oxidoreductase(oxaloacetate-decarboxylating)
   (S)-malate + NAD+ → NADH + pyruvate + CO2  (cytosol)
   Genes: (F_serratus_M_contig589_16396_1 and F_serratus_M_contig3794_11937_1) or (F_serratus_M_contig60_16629_1) or (F_serratus_M_contig3_9719_1) or (F_serratus_M_contig588_16388_1)
Subsystem: L-carnitine degradation III

1. sn-Glycerol-3-phosphate:NAD+ 2-oxidoreductase
   glycerone phosphate + NADH + H+ → NAD+ + sn-glycerol 3-phosphate  (cytosol)
   Genes: (F_serratus_M_contig599_16570_1) or (F_serratus_M_contig402_12500_1) or (F_serratus_M_contig178_4863_1 and F_serratus_M_contig299_9660_1) or (F_serratus_M_contig573_16133_1) or (F_serratus_M_contig402_12500_1 and F_serratus_M_contig599_16571_1 and F_serratus_M_contig599_16570_1) or (F_serratus_M_contig599_16571_1) or (F_serratus_M_contig178_4863_1)
2. DL-glycerol 3-phosphate oxidase (misleading)
   an electron-transfer quinone + sn-glycerol 3-phosphate → an electron-transfer quinol + glycerone phosphate  (cytosol)
   Genes: (F_serratus_M_contig484_14463_1) or (F_serratus_M_contig22_6828_1) or (F_serratus_M_contig116_1307_1) or (F_serratus_M_contig4799_14351_1 and F_serratus_M_contig5965_16529_1)
Subsystem: glycerol-3-phosphate shuttle

1. 4-Trimethylammoniobutanoate,2-oxoglutarate:oxygen oxidoreductase
   γ-butyrobetaine + 2-oxoglutarate + dioxygen → L-carnitine + succinate + CO2  (cytosol)
   Genes: (F_serratus_M_contig465_14020_1) or (F_serratus_M_contig185_5216_1)
Subsystem: gamma-butyrobetaine degradation

1. Acyl-CoA desaturase
   stearoyl-CoA + 2 a ferrocytochrome b5 + dioxygen + 2 H+ → oleoyl-CoA + 2 a ferricytochrome b5 + 2 H2O  (cytosol)
   Genes: (F_serratus_M_contig175_4732_1 and F_serratus_M_contig1494_3406_1 and F_serratus_M_contig175_4733_1) or (F_serratus_M_contig848_19858_1) or (F_serratus_M_contig1494_3406_1 and F_serratus_M_contig175_4733_1) or (F_serratus_M_contig599_16569_1) or (F_serratus_M_contig656_17525_1) or (F_serratus_M_contig75_18745_1)
Subsystem: oleate biosynthesis II (animals and fungi)

1. Fatty acid 6-desaturase
   linoleoyl-CoA + dioxygen + 2 a ferrocytochrome b5 + 2 H+ → γ-linolenoyl-CoA + 2 H2O + 2 a ferricytochrome b5  (cytosol)
   Genes: F_serratus_M_contig680_17846_1
Subsystem: gamma-linolenate biosynthesis II (animals)

1. n-tetradecanoyl-CoA, NADH:O2 oxidoreductase [11-(Z) desaturating]
   2 H+ + myristoyl-CoA + 2 a ferrocytochrome b5 + dioxygen → (11Z)-tetradecenoyl-CoA + 2 a ferricytochrome b5 + 2 H2O  (cytosol)
   Genes: (F_serratus_M_contig2406_7657_1) or (F_serratus_M_contig145_3190_1) or (F_serratus_M_contig680_17846_1)
2. palmitoyl-CoA Z11-desaturase
   palmitoyl-CoA + 2 a ferrocytochrome b5 + dioxygen + 2 H+ → (11Z)-hexadecenoyl-CoA + 2 a ferricytochrome b5 + 2 H2O  (cytosol)
   Genes: (F_serratus_M_contig2406_7657_1) or (F_serratus_M_contig145_3190_1) or (F_serratus_M_contig680_17846_1)
Subsystem: Spodoptera littoralis pheromone biosynthesis

1. crepenynate synthase
   a [glycerolipid]-linoleate + dioxygen + 2 a ferrocytochrome b5 + 2 H+ → a [glycerolipid]-crepenynate + 2 a ferricytochrome b5 + 2 H2O  (cytosol)
   Genes: (F_serratus_M_contig117_1388_1) or (F_serratus_M_contig75_18745_1)
Subsystem: crepenynate biosynthesis

1. L-Valine:2-oxoglutarate aminotransferase
   L-valine + 2-oxoglutarate ⇌ L-glutamate + 3-methyl-2-oxobutanoate  (cytosol)
   Genes: (F_serratus_M_contig130_2252_1) or (F_serratus_M_contig252_8076_1 and F_serratus_M_contig252_8073_1) or (F_serratus_M_contig951_20887_1 and F_serratus_M_contig951_20883_1) or (F_serratus_M_contig951_20887_1) or (F_serratus_M_contig951_20883_1)
2. 3-Methyl-2-oxobutanoate:NAD+ oxidoreductase
   3-methyl-2-oxobutanoate + CoA + NAD+ → isobutanoyl-CoA + CO2 + NADH  (cytosol)
   Genes: (F_serratus_M_contig6822_17881_1 and F_serratus_M_contig1207_1631_1) or (F_serratus_M_contig1207_1630_1) or (F_serratus_M_contig164_4230_1)
Subsystem: even iso-branched-chain fatty acid biosynthesis

1. 2-methyl-3-oxopropanoate:NAD+ 3-oxidoreductase (CoA-propanoylating)
   methylmalonate semialdehyde + CoA + NAD+ + H2O → propanoyl-CoA + hydrogencarbonate + NADH + H+  (cytosol)
   Genes: (F_serratus_M_contig693_18034_1) or (F_serratus_M_contig3239_10424_1) or (F_serratus_M_contig272_8750_1 and F_serratus_M_contig3669_11661_1) or (F_serratus_M_contig1958_5720_1)
Subsystem: 2,4-dinitrotoluene degradation

1. RXN-17523
   protoheme + 3 dioxygen + 6 a reduced ferredoxin [iron-sulfur] cluster + 8 H+ → (Z,Z)-biliverdin-IX α + Fe2+ + carbon monoxide + 6 an oxidized ferredoxin [iron-sulfur] cluster + 3 H2O  (cytosol)
   Genes: F_serratus_M_contig3657_11635_1
2. (3Z)-phytochromobilin:ferredoxin oxidoreductase
   (Z,Z)-biliverdin-IX α + 2 a reduced ferredoxin [iron-sulfur] cluster + 2 H+ → (3Z)-phytochromobilin + 2 an oxidized ferredoxin [iron-sulfur] cluster  (cytosol)
   Genes: F_serratus_M_contig680_17863_1
Subsystem: phytochromobilin biosynthesis

1. Aminoacetic acid:oxygen oxidoreductase (deaminating)
   glycine + H2O + dioxygen → glyoxylate + ammonium + hydrogen peroxide  (cytosol)
   Genes: F_serratus_M_contig4313_13250_1 and F_serratus_M_contig170_4517_1
2. RXN-14986
   3-ethylmalate + NAD+ → 2-oxovalerate + CO2 + NADH  (cytosol)
   Genes: F_serratus_M_contig111_1031_1
Subsystem: butanol and isobutanol biosynthesis (engineered)

1. N2-(D-1-carboxyethyl)-L-arginine:NADP+ oxidoreductase
   L-arginine + pyruvate + NADH + H+ → D-octopine + NAD+ + H2O  (cytosol)
   Genes: F_serratus_M_contig2151_6671_1
Subsystem: pyruvate fermentation to opines

1. 1.8.4.8-RXN
   3'-phosphoadenylyl-sulfate + a reduced thioredoxin → adenosine 3',5'-bisphosphate + sulfite + an oxidized thioredoxin + 2 H+  (cytosol)
   Genes: F_serratus_M_contig1494_3401_1
2. hydrogen-sulfide:NADP+ oxidoreductase
   sulfite + 3 NADPH + 5 H+ → hydrogen sulfide + 3 NADP+ + 3 H2O  (cytosol)
   Genes: (F_serratus_M_contig338_10830_1) or (F_serratus_M_contig282_9091_1)
Subsystem: assimilatory sulfate reduction I

1. rxn02280
   2 monodehydroascorbate radical → L-ascorbate + dehydroascorbate + 2 H+  (cytosol)
2. Glutathione:dehydroascorbate oxidoreductase
   dehydroascorbate + 2 glutathione → L-ascorbate + glutathione disulfide  (cytosol)
   Genes: (F_serratus_M_contig1227_1735_1) or (F_serratus_M_contig255_8188_1) or (F_serratus_M_contig126_1951_1) or (F_serratus_M_contig1090_839_1) or (F_serratus_M_contig512_15040_1)
Subsystem: ascorbate glutathione cycle

1. 1,3-beta-D-glucan synthase
   UDP-α-D-glucose + a 1,3-β-D-glucan → a 1,3-β-D-glucan + UDP  (cytosol)
   Genes: (F_serratus_M_contig361_11534_1 and F_serratus_M_contig1491_3384_1 and F_serratus_M_contig361_11536_1 and F_serratus_M_contig361_11535_1 and F_serratus_M_contig371_11786_1) or (F_serratus_M_contig361_11534_1 and F_serratus_M_contig361_11535_1 and F_serratus_M_contig361_11536_1) or (F_serratus_M_contig1491_3384_1) or (F_serratus_M_contig361_11534_1 and F_serratus_M_contig361_11535_1) or (F_serratus_M_contig371_11786_1) or (F_serratus_M_contig361_11536_1) or (F_serratus_M_contig6164_16954_1) or (F_serratus_M_contig1_21_1) or (F_serratus_M_contig287_9211_1)
Subsystem: 1,3-beta-D-glucan biosynthesis

1. L-2-Aminoadipate:2-oxoglutarate aminotransferase
   L-2-aminoadipate + 2-oxoglutarate ⇌ L-glutamate + 2-oxoadipate  (cytosol)
   Genes: F_serratus_M_contig2097_6438_1
2. 2-Oxoadipate:lipoamde 2-oxidoreductase(decarboxylating and
   2-oxoadipate + NAD+ + CoA → CO2 + NADH + glutaryl-CoA  (cytosol)
   Genes: (F_serratus_M_contig124_1830_1) or (F_serratus_M_contig173_4651_1)
Subsystem: L-lysine degradation II (L-pipecolate pathway)

1. L-2-Aminoadipate:2-oxoglutarate aminotransferase
   L-2-aminoadipate + 2-oxoglutarate ⇌ L-glutamate + 2-oxoadipate  (cytosol)
   Genes: F_serratus_M_contig2097_6438_1
2. Homoisocitrate hydro-lyase
   cis-homoaconitate + H2O → (1R,2S)-homoisocitrate  (cytosol)
   Genes: (F_serratus_M_contig4_12403_1) or (F_serratus_M_contig93_20695_1)
Subsystem: L-lysine biosynthesis IV

1. L-2-Aminoadipate:2-oxoglutarate aminotransferase
   L-2-aminoadipate + 2-oxoglutarate ⇌ L-glutamate + 2-oxoadipate  (cytosol)
   Genes: F_serratus_M_contig2097_6438_1
2. Homoisocitrate hydro-lyase
   cis-homoaconitate + H2O → (1R,2S)-homoisocitrate  (cytosol)
   Genes: (F_serratus_M_contig4_12403_1) or (F_serratus_M_contig93_20695_1)
Subsystem: L-lysine biosynthesis V

1. L-2-Aminoadipate:2-oxoglutarate aminotransferase
   L-2-aminoadipate + 2-oxoglutarate ⇌ L-glutamate + 2-oxoadipate  (cytosol)
   Genes: F_serratus_M_contig2097_6438_1
2. 2-Oxoadipate:lipoamde 2-oxidoreductase(decarboxylating and
   2-oxoadipate + NAD+ + CoA → CO2 + NADH + glutaryl-CoA  (cytosol)
   Genes: (F_serratus_M_contig124_1830_1) or (F_serratus_M_contig173_4651_1)
Subsystem: L-lysine degradation XI (mammalian)

1. RXN-14932
   (R)-2-hydroxyglutarate + an oxidized electron carrier → 2-oxoglutarate + a reduced two electron carrier  (cytosol)
   Genes: (F_serratus_M_contig98_21089_1) or (F_serratus_M_contig882_20192_1 and F_serratus_M_contig1061_614_1) or (F_serratus_M_contig221_6884_1)
2. L-2-Aminoadipate:2-oxoglutarate aminotransferase
   L-2-aminoadipate + 2-oxoglutarate ⇌ L-glutamate + 2-oxoadipate  (cytosol)
   Genes: F_serratus_M_contig2097_6438_1
Subsystem: L-lysine degradation V

1. RXN-15635
   5,10-methylene-tetrahydromethanopterin + 3-methyl-2-oxobutanoate + H2O → 2-dehydropantoate + tetrahydromethanopterin  (cytosol)
   Genes: (F_serratus_M_contig2239_6974_1) or (F_serratus_M_contig8_19355_1) or (F_serratus_M_contig853_19934_1 and F_serratus_M_contig853_19933_1)
2. (R)-Pantoate:NADP+ 2-oxidoreductase
   2-dehydropantoate + NADPH + H+ → NADP+ + (R)-pantoate  (cytosol)
   Genes: (F_serratus_M_contig164_4230_1) or (F_serratus_M_contig43_13194_1) or (F_serratus_M_contig219_6800_1) or (F_serratus_M_contig671_17740_1) or (F_serratus_M_contig853_19934_1 and F_serratus_M_contig853_19933_1) or (F_serratus_M_contig853_19933_1) or (F_serratus_M_contig671_17739_1 and F_serratus_M_contig671_17740_1)
Subsystem: phosphopantothenate biosynthesis III (archaebacteria)

1. 3-Carboxy-3-hydroxy-4-methylpentanoate 3-methyl-2-oxobutanoate-lyase
   acetyl-CoA + 3-methyl-2-oxobutanoate + H2O → (2S)-2-isopropylmalate + CoA + H+  (cytosol)
   Genes: (F_serratus_M_contig1775_4832_1) or (F_serratus_M_contig26_8345_1)
2. 2-Oxo-4-methyl-3-carboxypentanoate decarboxylation
   H+ + (2S)-2-isopropyl-3-oxosuccinate → 4-methyl-2-oxopentanoate + CO2  (cytosol)
Subsystem: 3-methylbutanol biosynthesis (engineered)

1. 2-Oxoadipate:lipoamde 2-oxidoreductase(decarboxylating and
   2-oxoadipate + NAD+ + CoA → CO2 + NADH + glutaryl-CoA  (cytosol)
   Genes: (F_serratus_M_contig124_1830_1) or (F_serratus_M_contig173_4651_1)
2. 2-aminomuconate aminohydrolase
   H2O + (2Z,4E)-2-aminomuconate → (3E)-2-oxohex-3-enedioate + ammonium  (cytosol)
   Genes: (F_serratus_M_contig737_18622_1 and F_serratus_M_contig255_8185_1) or (F_serratus_M_contig471_14164_1)
Subsystem: 2-amino-3-carboxymuconate semialdehyde degradation to glutaryl-CoA

1. 2-methylcitrate synthase
   propanoyl-CoA + H2O + oxaloacetate ⇌ (2S,3S)-2-methylcitrate + CoA + H+  (cytosol)
   Genes: F_serratus_M_contig5_14778_1
2. (2S,3R)-3-Hydroxybutane-1,2,3-tricarboxylate pyruvate-lyase
   (2R,3S)-2-methylisocitrate ⇌ succinate + pyruvate  (cytosol)
   Genes: F_serratus_M_contig1235_1784_1
Subsystem: 2-methylcitrate cycle I

1. 2-methylcitrate synthase
   propanoyl-CoA + H2O + oxaloacetate ⇌ (2S,3S)-2-methylcitrate + CoA + H+  (cytosol)
   Genes: F_serratus_M_contig5_14778_1
2. (2S,3R)-3-Hydroxybutane-1,2,3-tricarboxylate pyruvate-lyase
   (2R,3S)-2-methylisocitrate ⇌ succinate + pyruvate  (cytosol)
   Genes: F_serratus_M_contig1235_1784_1
Subsystem: 2-methylcitrate cycle II

1. ethylnitronate:oxygen 2-oxidoreductase (nitrite-forming)
   aci-nitroethane + dioxygen + FMNH2 → acetaldehyde + nitrite + H2O + FMN + 2 H+  (cytosol)
   Genes: F_serratus_M_contig1228_1737_1
2. ammonium-hydroxide:NADP+ oxidoreductase
   nitrite + 3 NAD(P)H + 5 H+ → ammonium + 3 NAD(P)+ + 2 H2O  (cytosol)
   Genes: (F_serratus_M_contig645_17385_1) or (F_serratus_M_contig206_6297_1 and F_serratus_M_contig287_9205_1) or (F_serratus_M_contig4765_14292_1 and F_serratus_M_contig2742_8816_1) or (F_serratus_M_contig497_14708_1)
Subsystem: alkylnitronates degradation

1. [methionine synthase] reductase
   2 S-adenosyl-L-methionine + 2 cob(II)alamin-[methionine synthase] + NADPH → 2 methylcob(III)alamin-[methionine synthase] + 2 S-adenosyl-L-homocysteine + NADP+ + H+  (cytosol)
   Genes: (F_serratus_M_contig1584_3902_1) or (F_serratus_M_contig931_20702_1)
2. RXN-19334
   2 cob(II)alamin-[corrinoid adenosyltranferase] + a [reduced flavoprotein] → 2 H+ + 2 cob(I)alamin-[corrinoid adenosyltranferase] + an [oxidized flavoprotein]  (cytosol)
Subsystem: cobalamin salvage (eukaryotic)

1. S-adenosyl-L-methionine:mRNA (nucleoside-2'-O-)-methyltransferase
   S-adenosyl-L-methionine + a 5'-(N7-methyl 5'-triphosphoguanosine)-(ribonucleotide)-[mRNA] → a 5'-(N7-methyl 5'-triphosphoguanosine)-(2'-O-methyl-ribonucleotide)-[mRNA] + S-adenosyl-L-homocysteine + H+  (cytosol)
   Genes: (F_serratus_M_contig258_8303_1) or (F_serratus_M_contig848_19868_1)
Subsystem: mRNA capping II

1. 2.1.1.79-RXN
   S-adenosyl-L-methionine + a [phospholipid] cis-olefinic fatty acid → H+ + a [phospholipid] fatty acid containing cyclopropane + S-adenosyl-L-homocysteine  (cytosol)
   Genes: F_serratus_M_contig3117_10105_1 and F_serratus_M_contig5590_15870_1
Subsystem: cyclopropane fatty acid (CFA) biosynthesis

1. BIS
   benzoyl-CoA + 3 malonyl-CoA + 3 H+ → 3,5-dihydroxybiphenyl + 4 CoA + 4 CO2  (cytosol)
   Genes: (F_serratus_M_contig1256_1910_1) or (F_serratus_M_contig113_1159_1) or (F_serratus_M_contig113_1159_1 and F_serratus_M_contig1256_1910_1)
Subsystem: aucuparin biosynthesis

1. 1-acyl-sn-glycero-3-phosphocholine acyltransferase
   an acyl-CoA + a 2-lysophosphatidylcholine ⇌ a phosphatidylcholine + CoA  (cytosol)
   Genes: (F_serratus_M_contig813_19547_1) or (F_serratus_M_contig1098_901_1) or (F_serratus_M_contig185_5241_1) or (F_serratus_M_contig387_12131_1 and F_serratus_M_contig2987_9645_1 and F_serratus_M_contig161_4031_1) or (F_serratus_M_contig1397_2851_1) or (F_serratus_M_contig796_19249_1 and F_serratus_M_contig796_19247_1 and F_serratus_M_contig796_19248_1)
Subsystem: phosphatidylcholine biosynthesis VII

1. acyl-CoA:long-chain-alcohol O-acyltransferase
   a long-chain fatty acyl-CoA + a long-chain fatty alcohol → CoA + a long-chain alcohol--long-chain acyl wax ester  (cytosol)
   Genes: (F_serratus_M_contig2066_6321_1) or (F_serratus_M_contig1025_320_1 and F_serratus_M_contig4480_13618_1 and F_serratus_M_contig1025_321_1) or (F_serratus_M_contig1364_2675_1) or (F_serratus_M_contig1489_3346_1) or (F_serratus_M_contig475_14268_1 and F_serratus_M_contig3289_10565_1 and F_serratus_M_contig3289_10564_1 and F_serratus_M_contig475_14267_1 and F_serratus_M_contig1364_2673_1) or (F_serratus_M_contig4480_13618_1 and F_serratus_M_contig1025_320_1) or (F_serratus_M_contig1563_3775_1) or (F_serratus_M_contig3846_12066_1 and F_serratus_M_contig245_7792_1)
Subsystem: wax esters biosynthesis I

1. Palmitate:CoA ligase (AMP-forming)
   a long-chain fatty acid + CoA + ATP → a long-chain fatty acyl-CoA + diphosphate + AMP  (cytosol)
   Genes: (F_serratus_M_contig2573_8277_1) or (F_serratus_M_contig867_20034_1 and F_serratus_M_contig867_20033_1) or (F_serratus_M_contig669_17699_1) or (F_serratus_M_contig99_21202_1) or (F_serratus_M_contig915_20558_1) or (F_serratus_M_contig96_20922_1) or (F_serratus_M_contig293_9501_1) or (F_serratus_M_contig4695_14113_1) or (F_serratus_M_contig867_20033_1) or (F_serratus_M_contig867_20034_1) or (F_serratus_M_contig100_108_1) or (F_serratus_M_contig181_4995_1) or (F_serratus_M_contig109_823_1 and F_serratus_M_contig336_10756_1 and F_serratus_M_contig1350_2621_1)
2. acyl-CoA:long-chain-alcohol O-acyltransferase
   a long-chain fatty acyl-CoA + a long-chain fatty alcohol → CoA + a long-chain alcohol--long-chain acyl wax ester  (cytosol)
   Genes: (F_serratus_M_contig2066_6321_1) or (F_serratus_M_contig1025_320_1 and F_serratus_M_contig4480_13618_1 and F_serratus_M_contig1025_321_1) or (F_serratus_M_contig1364_2675_1) or (F_serratus_M_contig1489_3346_1) or (F_serratus_M_contig475_14268_1 and F_serratus_M_contig3289_10565_1 and F_serratus_M_contig3289_10564_1 and F_serratus_M_contig475_14267_1 and F_serratus_M_contig1364_2673_1) or (F_serratus_M_contig4480_13618_1 and F_serratus_M_contig1025_320_1) or (F_serratus_M_contig1563_3775_1) or (F_serratus_M_contig3846_12066_1 and F_serratus_M_contig245_7792_1)
Subsystem: wax esters biosynthesis II

1. gamma-glutamylcysteine dipeptidyl transpeptidase
   a phytochelatin + glutathione → a phytochelatin + glycine  (cytosol)
   Genes: F_serratus_M_contig174_4695_1
Subsystem: phytochelatins biosynthesis

1. dolichyl-phosphate-mannose-protein mannosyltransferase
   a dolichyl β-D-mannosyl phosphate + a [protein]-(L-serine/L-threonine) → a dolichyl phosphate + a 3-O-(α-D-mannosyl)-(Ser/Thr)-[protein] + H+  (cytosol)
   Genes: (F_serratus_M_contig619_16993_1) or (F_serratus_M_contig985_21145_1) or (F_serratus_M_contig163_4177_1) or (F_serratus_M_contig1020_288_1)
2. GDP-Man:DolP mannosyltransferase
   GDP-α-D-mannose + a dolichyl phosphate → a dolichyl β-D-mannosyl phosphate + GDP  (cytosol)
   Genes: (F_serratus_M_contig619_16993_1) or (F_serratus_M_contig3692_11724_1 and F_serratus_M_contig814_19558_1) or (F_serratus_M_contig1020_288_1)
Subsystem: protein O-mannosylation III (mammals, core M3)

1. dolichyl-phosphate-mannose-protein mannosyltransferase
   a dolichyl β-D-mannosyl phosphate + a [protein]-(L-serine/L-threonine) → a dolichyl phosphate + a 3-O-(α-D-mannosyl)-(Ser/Thr)-[protein] + H+  (cytosol)
   Genes: (F_serratus_M_contig619_16993_1) or (F_serratus_M_contig985_21145_1) or (F_serratus_M_contig163_4177_1) or (F_serratus_M_contig1020_288_1)
2. GDP-Man:DolP mannosyltransferase
   GDP-α-D-mannose + a dolichyl phosphate → a dolichyl β-D-mannosyl phosphate + GDP  (cytosol)
   Genes: (F_serratus_M_contig619_16993_1) or (F_serratus_M_contig3692_11724_1 and F_serratus_M_contig814_19558_1) or (F_serratus_M_contig1020_288_1)
Subsystem: protein O-mannosylation I (yeast)

1. dolichyl-phosphate-mannose-protein mannosyltransferase
   a dolichyl β-D-mannosyl phosphate + a [protein]-(L-serine/L-threonine) → a dolichyl phosphate + a 3-O-(α-D-mannosyl)-(Ser/Thr)-[protein] + H+  (cytosol)
   Genes: (F_serratus_M_contig619_16993_1) or (F_serratus_M_contig985_21145_1) or (F_serratus_M_contig163_4177_1) or (F_serratus_M_contig1020_288_1)
2. GDP-Man:DolP mannosyltransferase
   GDP-α-D-mannose + a dolichyl phosphate → a dolichyl β-D-mannosyl phosphate + GDP  (cytosol)
   Genes: (F_serratus_M_contig619_16993_1) or (F_serratus_M_contig3692_11724_1 and F_serratus_M_contig814_19558_1) or (F_serratus_M_contig1020_288_1)
Subsystem: protein O-mannosylation II (mammals, core M1 and core M2)

1. glycoprotein-N-acetylgalactosamine 3-beta-galactosyltransferase
   UDP-α-D-galactose + a Tn antigen → core 1 + UDP + H+  (cytosol)
   Genes: (F_serratus_M_contig4799_14351_1 and F_serratus_M_contig5965_16529_1) or (F_serratus_M_contig1444_3160_1) or (F_serratus_M_contig95_20827_1) or (F_serratus_M_contig685_17915_1)
2. CMP-N-acetylneuraminate:beta-D-galactoside alpha-(2->3)-N-acetylneuraminyl-transferase
   CMP-N-acetyl-β-neuraminate + core 1 → a sialyl-T-antigen + CMP + H+  (cytosol)
   Genes: F_serratus_M_contig305_9883_1
Subsystem: mucin core 1 and core 2 O-glycosylation

1. UDPgalactose:myo-inositol 1-alpha-D-galactosyltransferase
   UDP-α-D-galactose + myo-inositol → H+ + galactinol + UDP  (cytosol)
   Genes: F_serratus_M_contig464_13997_1 and F_serratus_M_contig5829_16302_1
2. 1-alpha-D-Galactosyl-myo-inositol:sucrose
   galactinol + sucrose → myo-inositol + raffinose  (cytosol)
   Genes: (F_serratus_M_contig615_16932_1) or (F_serratus_M_contig80_19363_1) or (F_serratus_M_contig615_16932_1 and F_serratus_M_contig80_19363_1)
Subsystem: stachyose biosynthesis

1. UDPgalactose:myo-inositol 1-alpha-D-galactosyltransferase
   UDP-α-D-galactose + myo-inositol → H+ + galactinol + UDP  (cytosol)
   Genes: F_serratus_M_contig464_13997_1 and F_serratus_M_contig5829_16302_1
2. 1-alpha-D-Galactosyl-myo-inositol:sucrose
   galactinol + sucrose → myo-inositol + raffinose  (cytosol)
   Genes: (F_serratus_M_contig615_16932_1) or (F_serratus_M_contig80_19363_1) or (F_serratus_M_contig615_16932_1 and F_serratus_M_contig80_19363_1)
Subsystem: lychnose and isolychnose biosynthesis

1. UDPgalactose:myo-inositol 1-alpha-D-galactosyltransferase
   UDP-α-D-galactose + myo-inositol → H+ + galactinol + UDP  (cytosol)
   Genes: F_serratus_M_contig464_13997_1 and F_serratus_M_contig5829_16302_1
2. 1-alpha-D-Galactosyl-myo-inositol:sucrose
   galactinol + sucrose → myo-inositol + raffinose  (cytosol)
   Genes: (F_serratus_M_contig615_16932_1) or (F_serratus_M_contig80_19363_1) or (F_serratus_M_contig615_16932_1 and F_serratus_M_contig80_19363_1)
Subsystem: stellariose and mediose biosynthesis

1. UDP-galactose:4-beta-D-galactosyl-O-beta-D-xylosylprotein 3-beta-D-galactosyltransferase
   UDP-α-D-galactose + a 3-O-[β-D-galactosyl-(1→4)-β-D-xylosyl]-L-seryl-[protein] → a 3-O-[β-D-galactosyl-(1→3)-β-D-galactosyl-(1→4)-β-D-xylosyl]-L-seryl-[protein] + UDP + H+  (cytosol)
   Genes: (F_serratus_M_contig5155_15105_1) or (F_serratus_M_contig961_20945_1) or (F_serratus_M_contig194_5625_1) or (F_serratus_M_contig1414_2992_1) or (F_serratus_M_contig243_7731_1) or (F_serratus_M_contig186_5286_1 and F_serratus_M_contig740_18658_1 and F_serratus_M_contig1543_3695_1 and F_serratus_M_contig4028_12522_1 and F_serratus_M_contig1543_3694_1)
2. UDP-D-xylose:core protein beta-D-xylosyltransferase
   UDP-α-D-xylose + a [protein]-L-serine → a 3-O-(β-D-xylosyl)-L-seryl-[protein] + UDP + H+  (cytosol)
   Genes: (F_serratus_M_contig282_9088_1) or (F_serratus_M_contig204_6203_1) or (F_serratus_M_contig871_20078_1) or (F_serratus_M_contig204_6201_1) or (F_serratus_M_contig636_17259_1) or (F_serratus_M_contig2828_9106_1 and F_serratus_M_contig4446_13537_1 and F_serratus_M_contig6743_17767_1) or (F_serratus_M_contig2828_9106_1 and F_serratus_M_contig4446_13537_1 and F_serratus_M_contig204_6203_1 and F_serratus_M_contig6743_17767_1) or (F_serratus_M_contig871_20078_1 and F_serratus_M_contig4446_13537_1 and F_serratus_M_contig6743_17767_1 and F_serratus_M_contig204_6201_1 and F_serratus_M_contig2828_9106_1 and F_serratus_M_contig204_6203_1)
Subsystem: glycosaminoglycan-protein linkage region biosynthesis

1. glucuronylgalactosylproteoglycan 4-beta-N-acetylgalactosaminyltransferase
   a 3-O-[β-D-GlcA-(1→3)-β-D-Gal-(1→3)-β-D-Gal-(1→4)-β-D-Xyl]-[core protein] + UDP-N-acetyl-α-D-galactosamine → a 3-O-[β-D-GalNAc-(1→4)-β-D-GlcA-(1→3)-β-D-Gal-(1→3)-β-D-Gal-(1→4)-β-D-Xyl]-L-seryl-[protein] + H+ + UDP  (cytosol)
   Genes: (F_serratus_M_contig2_5972_1) or (F_serratus_M_contig443_13509_1)
Subsystem: chondroitin biosynthesis

1. alpha-1,6-mannosyltransferase
   GDP-α-D-mannose + Man8(GlcNAc)2-[protein] (isomer 8A1,2,3B1,3) → Man9GlcNAc2-[protein] (isomer 9A1,2,3,4B1,3) + GDP + H+  (cytosol)
   Genes: (F_serratus_M_contig262_8423_1) or (F_serratus_M_contig3122_10128_1) or (F_serratus_M_contig100_102_1)
Subsystem: protein N-glycosylation processing of proteins targeted for retention in cellular organelles (cis-Golgi, yeast)

1. alpha-1,6-mannosyltransferase
   GDP-α-D-mannose + Man8(GlcNAc)2-[protein] (isomer 8A1,2,3B1,3) → Man9GlcNAc2-[protein] (isomer 9A1,2,3,4B1,3) + GDP + H+  (cytosol)
   Genes: (F_serratus_M_contig262_8423_1) or (F_serratus_M_contig3122_10128_1) or (F_serratus_M_contig100_102_1)
Subsystem: protein N-glycosylation processing of mannoproteins (cis-Golgi, yeast)

1. UDP-D-galacturonate:1,4-alpha-poly-D-galacturonate
   a homogalacturonan + UDP-α-D-galacturonate → a homogalacturonan + UDP  (cytosol)
   Genes: F_serratus_M_contig13_2204_1
Subsystem: homogalacturonan biosynthesis

1. 1,2-diacylglycerol 3-beta-galactosyltransferase
   UDP-α-D-galactose + a 1,2-diacyl-sn-glycerol → a 1,2-diacyl-3-O-(β-D-galactopyranosyl)-sn-glycerol + UDP + H+  (cytosol)
   Genes: (F_serratus_M_contig4532_13773_1 and F_serratus_M_contig188_5385_1) or (F_serratus_M_contig103_343_1) or (F_serratus_M_contig3530_11309_1) or (F_serratus_M_contig3530_11310_1)
2. DGD1
   UDP-α-D-galactose + a 1,2-diacyl-3-O-(β-D-galactopyranosyl)-sn-glycerol → H+ + an α,β-digalactosyldiacylglycerol + UDP  (cytosol)
   Genes: (F_serratus_M_contig5863_16358_1 and F_serratus_M_contig407_12586_1) or (F_serratus_M_contig134_2523_1) or (F_serratus_M_contig603_16709_1) or (F_serratus_M_contig5863_16358_1 and F_serratus_M_contig134_2523_1 and F_serratus_M_contig603_16709_1 and F_serratus_M_contig407_12586_1)
Subsystem: galactolipid biosynthesis I

1. Geranylgeranyl-diphosphate:geranylgeranyl-diphosphate
   2 geranylgeranyl diphosphate → prephytoene diphosphate + diphosphate  (cytosol)
   Genes: (F_serratus_M_contig1625_4138_1) or (F_serratus_M_contig815_19570_1)
Subsystem: neurosporene biosynthesis

1. Geranylgeranyl-diphosphate:geranylgeranyl-diphosphate
   2 geranylgeranyl diphosphate → prephytoene diphosphate + diphosphate  (cytosol)
   Genes: (F_serratus_M_contig1625_4138_1) or (F_serratus_M_contig815_19570_1)
Subsystem: lycopadiene biosynthesis

1. solanesyl-diphosphate:4-hydroxybenzoate nonaprenyltransferase
   all-trans-nonaprenyl diphosphate + 4-Hydroxybenzoate → 4-hydroxy-3-nonaprenylbenzoate + diphosphate  (cytosol)
   Genes: (F_serratus_M_contig438_13404_1) or (F_serratus_M_contig174_4682_1)
2. RXN-2762
   S-adenosyl-L-methionine + 2-methyl-6-all-trans-nonaprenyl-1,4-benzoquinol → plastoquinol-9 + S-adenosyl-L-homocysteine + H+  (cytosol)
   Genes: (F_serratus_M_contig601_16663_1) or (F_serratus_M_contig66_17573_1)
Subsystem: plastoquinol-9 biosynthesis II

1. phosphonoacetaldehyde transaminase
   pyruvate + (2-aminoethyl)phosphonate ⇌ L-alanine + phosphonoacetaldehyde  (cytosol)
   Genes: F_serratus_M_contig1649_4268_1
Subsystem: 2-aminoethylphosphonate degradation I

1. phosphonoacetaldehyde transaminase
   pyruvate + (2-aminoethyl)phosphonate ⇌ L-alanine + phosphonoacetaldehyde  (cytosol)
   Genes: F_serratus_M_contig1649_4268_1
Subsystem: 2-aminoethylphosphonate biosynthesis

1. phosphonoacetaldehyde transaminase
   pyruvate + (2-aminoethyl)phosphonate ⇌ L-alanine + phosphonoacetaldehyde  (cytosol)
   Genes: F_serratus_M_contig1649_4268_1
Subsystem: 2-aminoethylphosphonate degradation II

1. L-Phenylalanine(L-histidine):pyruvate aminotransferase
   L-phenylalanine + pyruvate ⇌ 3-phenyl-2-oxopropanoate + L-alanine  (cytosol)
   Genes: (F_serratus_M_contig21_6465_1) or (F_serratus_M_contig2097_6438_1)
Subsystem: L-homophenylalanine biosynthesis

1. tRNA 2'-phosphotransferase
   a 2'-phospho-[ligated tRNA] + NAD+ → a spliced tRNA + ADP ribose 1'',2''-cyclic phosphate + nicotinamide  (cytosol)
   Genes: (F_serratus_M_contig88_20169_1) or (F_serratus_M_contig632_17192_1) or (F_serratus_M_contig410_12686_1) or (F_serratus_M_contig6474_17417_1 and F_serratus_M_contig1485_3333_1) or (F_serratus_M_contig1211_1665_1) or (F_serratus_M_contig241_7677_1) or (F_serratus_M_contig5315_15394_1)
2. splicing endonuclease
   a polycistronic tRNA precursor → a 5'-half-tRNA molecule with a 2',3'-cyclic phosphate end + a 3'-half-tRNA molecule with a 5'-OH end + a tRNA intron with a 2',3'-cyclic phosphate and a 5'-hydroxyl terminus  (cytosol)
   Genes: (F_serratus_M_contig76_18853_1) or (F_serratus_M_contig359_11475_1) or (F_serratus_M_contig4415_13467_1) or (F_serratus_M_contig492_14608_1 and F_serratus_M_contig492_14610_1 and F_serratus_M_contig492_14609_1)
Subsystem: tRNA splicing I

1. ATP:nicotinamide-nucleotide adenylyltransferase
   H+ + β-nicotinamide D-ribonucleotide + ATP → NAD+ + diphosphate  (cytosol)
   Genes: (F_serratus_M_contig938_20752_1) or (F_serratus_M_contig397_12326_1)
Subsystem: NAD biosynthesis III (from nicotinamide)

1. ATP:nicotinamide-nucleotide adenylyltransferase
   H+ + β-nicotinamide D-ribonucleotide + ATP → NAD+ + diphosphate  (cytosol)
   Genes: (F_serratus_M_contig938_20752_1) or (F_serratus_M_contig397_12326_1)
Subsystem: NAD salvage pathway IV (from nicotinamide riboside)

1. ATP:choline phosphotransferase
   choline + ATP → H+ + phosphocholine + ADP  (cytosol)
   Genes: (F_serratus_M_contig669_17699_1) or (F_serratus_M_contig3286_10561_1 and F_serratus_M_contig80_19360_1) or (F_serratus_M_contig632_17189_1)
2. CTP:choline-phosphate cytidylyltransferase
   CTP + phosphocholine + H+ → CDP-choline + diphosphate  (cytosol)
   Genes: F_serratus_M_contig195_5668_1
Subsystem: cell-surface glycoconjugate-linked phosphocholine biosynthesis

1. ATP:6-deoxy-L-galactose 1-phosphotransferase
   L-fucopyranose + ATP → β-L-fucose 1-phosphate + ADP + H+  (cytosol)
   Genes: F_serratus_M_contig120_1585_1
2. GDP fucose pyrophosphorylase
   β-L-fucose 1-phosphate + GTP + H+ → GDP-β-L-fucose + diphosphate  (cytosol)
   Genes: F_serratus_M_contig120_1585_1
Subsystem: GDP-L-fucose biosynthesis II (from L-fucose)

1. CTP:D-ribitol-5-phosphate cytidylyltransferase
   CTP + D-ribitol 5-phosphate + H+ → CDP-ribitol + diphosphate  (cytosol)
   Genes: (F_serratus_M_contig3736_11829_1 and F_serratus_M_contig5192_15213_1) or (F_serratus_M_contig3736_11829_1) or (F_serratus_M_contig5192_15213_1)
2. UDP-N-acetylglucosamine 2-epimerase
   UDP-N-acetyl-α-D-glucosamine ⇌ UDP-N-acetyl-α-D-mannosamine  (cytosol)
   Genes: F_serratus_M_contig96_20910_1
Subsystem: poly(ribitol phosphate) wall teichoic acid biosynthesis II (S. aureus)

1. CTP:D-ribitol-5-phosphate cytidylyltransferase
   CTP + D-ribitol 5-phosphate + H+ → CDP-ribitol + diphosphate  (cytosol)
   Genes: (F_serratus_M_contig3736_11829_1 and F_serratus_M_contig5192_15213_1) or (F_serratus_M_contig3736_11829_1) or (F_serratus_M_contig5192_15213_1)
2. UDP-N-acetylglucosamine 2-epimerase
   UDP-N-acetyl-α-D-glucosamine ⇌ UDP-N-acetyl-α-D-mannosamine  (cytosol)
   Genes: F_serratus_M_contig96_20910_1
Subsystem: poly(ribitol phosphate) wall teichoic acid biosynthesis I (B. subtilis)

1. CTP:D-ribitol-5-phosphate cytidylyltransferase
   CTP + D-ribitol 5-phosphate + H+ → CDP-ribitol + diphosphate  (cytosol)
   Genes: (F_serratus_M_contig3736_11829_1 and F_serratus_M_contig5192_15213_1) or (F_serratus_M_contig3736_11829_1) or (F_serratus_M_contig5192_15213_1)
Subsystem: alpha-dystroglycan glycosylation

1. 2.7.8.11-RXN
   a CDP-diacylglycerol + myo-inositol → a 1-phosphatidyl-1D-myo-inositol + CMP + H+  (cytosol)
   Genes: (F_serratus_M_contig355_11377_1) or (F_serratus_M_contig1866_5313_1) or (F_serratus_M_contig1866_5313_1 and F_serratus_M_contig355_11377_1)
Subsystem: phosphatidylinositol biosynthesis II (eukaryotes)

1. ATP:selenide, water phosphotransferase
   H2O + selenide + ATP → selenophosphate + phosphate + AMP  (cytosol)
   Genes: (F_serratus_M_contig544_15612_1) or (F_serratus_M_contig720_18443_1)
2. RXN0-2161
   L-serine + a tRNAsec + ATP → AMP + an L-seryl-[tRNAsec] + diphosphate  (cytosol)
   Genes: (F_serratus_M_contig1514_3545_1 and F_serratus_M_contig289_9265_1) or (F_serratus_M_contig38_11961_1) or (F_serratus_M_contig10_76_1) or (F_serratus_M_contig1745_4719_1) or (F_serratus_M_contig436_13352_1) or (F_serratus_M_contig1106_991_1 and F_serratus_M_contig1106_990_1) or (F_serratus_M_contig10_76_1 and F_serratus_M_contig436_13352_1 and F_serratus_M_contig8630_20010_1) or (F_serratus_M_contig1106_990_1) or (F_serratus_M_contig1106_991_1) or (F_serratus_M_contig10_76_1 and F_serratus_M_contig8630_20010_1) or (F_serratus_M_contig46_13904_1)
Subsystem: L-selenocysteine biosynthesis I (bacteria)

1. L-Isoleucine:2-oxoglutarate aminotransferase
   L-isoleucine + 2-oxoglutarate ⇌ L-glutamate + (3S)-3-methyl-2-oxopentanoate  (cytosol)
   Genes: (F_serratus_M_contig130_2252_1) or (F_serratus_M_contig252_8076_1 and F_serratus_M_contig252_8073_1) or (F_serratus_M_contig951_20887_1 and F_serratus_M_contig951_20883_1) or (F_serratus_M_contig951_20887_1) or (F_serratus_M_contig951_20883_1)
2. (S)-3-methyl-2-oxopentanoate dehydrogenase (acylating)
   (3S)-3-methyl-2-oxopentanoate + NAD+ + CoA ⇌ (2S)-2-methylbutanoyl-CoA + NADH + CO2  (cytosol)
   Genes: (F_serratus_M_contig6822_17881_1 and F_serratus_M_contig1207_1631_1) or (F_serratus_M_contig1207_1630_1) or (F_serratus_M_contig164_4230_1)
Subsystem: anteiso-branched-chain fatty acid biosynthesis

1. L-Leucine:2-oxoglutarate aminotransferase
   L-leucine + 2-oxoglutarate ⇌ L-glutamate + 4-methyl-2-oxopentanoate  (cytosol)
   Genes: (F_serratus_M_contig130_2252_1) or (F_serratus_M_contig252_8076_1 and F_serratus_M_contig252_8073_1) or (F_serratus_M_contig951_20887_1 and F_serratus_M_contig951_20883_1) or (F_serratus_M_contig951_20887_1) or (F_serratus_M_contig951_20883_1)
2. 4-methyl-2-oxopentanoate dehydrogenase (acylating)
   4-methyl-2-oxopentanoate + CoA + NAD+ → 3-methylbutanoyl-CoA + CO2 + NADH  (cytosol)
   Genes: (F_serratus_M_contig6822_17881_1 and F_serratus_M_contig1207_1631_1) or (F_serratus_M_contig1207_1630_1) or (F_serratus_M_contig164_4230_1)
Subsystem: odd iso-branched-chain fatty acid biosynthesis

1. 3-Dehydroquinate hydro-lyase
   3-dehydroquinate ⇌ H2O + 3-dehydroshikimate  (cytosol)
   Genes: (F_serratus_M_contig23_7208_1) or (F_serratus_M_contig938_20757_1) or (F_serratus_M_contig509_14984_1)
Subsystem: quinate degradation II

1. 3-Dehydroquinate hydro-lyase
   3-dehydroquinate ⇌ H2O + 3-dehydroshikimate  (cytosol)
   Genes: (F_serratus_M_contig23_7208_1) or (F_serratus_M_contig938_20757_1) or (F_serratus_M_contig509_14984_1)
Subsystem: quinate degradation I

1. 3-Dehydroquinate hydro-lyase
   3-dehydroquinate ⇌ H2O + 3-dehydroshikimate  (cytosol)
   Genes: (F_serratus_M_contig23_7208_1) or (F_serratus_M_contig938_20757_1) or (F_serratus_M_contig509_14984_1)
Subsystem: gallate biosynthesis

1. Phosphoenolpyruvate:D-erythrose-4-phosphate
   phosphoenolpyruvate + D-erythrose 4-phosphate + H2O ⇌ 3-deoxy-D-arabino-heptulosonate 7-phosphate + phosphate  (cytosol)
   Genes: (F_serratus_M_contig281_9039_1) or (F_serratus_M_contig82_19609_1) or (F_serratus_M_contig1176_1422_1 and F_serratus_M_contig2483_7916_1 and F_serratus_M_contig3270_10517_1 and F_serratus_M_contig1176_1424_1)
2. 2-Dehydro-3-deoxy-D-arabino-heptonate 7-phosphate phosphate-lyase
   3-deoxy-D-arabino-heptulosonate 7-phosphate → 3-dehydroquinate + phosphate  (cytosol)
   Genes: (F_serratus_M_contig23_7208_1) or (F_serratus_M_contig1261_1982_1) or (F_serratus_M_contig938_20757_1) or (F_serratus_M_contig1217_1693_1) or (F_serratus_M_contig92_20605_1 and F_serratus_M_contig92_20604_1)
Subsystem: 3-dehydroquinate biosynthesis I

1. rxn03874
   (3R)-3-hydroxybutanoyl-CoA ⇌ crotonyl-CoA + H2O  (cytosol)
   Genes: (F_serratus_M_contig3736_11829_1 and F_serratus_M_contig5192_15213_1) or (F_serratus_M_contig3736_11829_1) or (F_serratus_M_contig5192_15213_1)
2. acetyl-CoA C-acetyltransferase
   2 acetyl-CoA ⇌ acetoacetyl-CoA + CoA  (cytosol)
   Genes: (F_serratus_M_contig1074_710_1) or (F_serratus_M_contig1809_4988_1 and F_serratus_M_contig2859_9191_1) or (F_serratus_M_contig137_2697_1) or (F_serratus_M_contig72_18412_1) or (F_serratus_M_contig429_13158_1) or (F_serratus_M_contig3321_10672_1) or (F_serratus_M_contig24_7622_1) or (F_serratus_M_contig5570_15851_1 and F_serratus_M_contig6923_18027_1)
Subsystem: ethylmalonyl-CoA pathway

1. rxn03874
   (3R)-3-hydroxybutanoyl-CoA ⇌ crotonyl-CoA + H2O  (cytosol)
   Genes: (F_serratus_M_contig3736_11829_1 and F_serratus_M_contig5192_15213_1) or (F_serratus_M_contig3736_11829_1) or (F_serratus_M_contig5192_15213_1)
2. acetyl-CoA C-acetyltransferase
   2 acetyl-CoA ⇌ acetoacetyl-CoA + CoA  (cytosol)
   Genes: (F_serratus_M_contig1074_710_1) or (F_serratus_M_contig1809_4988_1 and F_serratus_M_contig2859_9191_1) or (F_serratus_M_contig137_2697_1) or (F_serratus_M_contig72_18412_1) or (F_serratus_M_contig429_13158_1) or (F_serratus_M_contig3321_10672_1) or (F_serratus_M_contig24_7622_1) or (F_serratus_M_contig5570_15851_1 and F_serratus_M_contig6923_18027_1)
Subsystem: acetyl-CoA fermentation to butanoate

1. Acyl-[acyl-carrier-protein]:malonyl-[acyl-carrier-protein]
   an acetyl-[acp] + a malonyl-[acp] + H+ → a soluble [acyl-carrier protein] + an acetoacetyl-[acp] + CO2  (cytosol)
   Genes: (F_serratus_M_contig299_9653_1) or (F_serratus_M_contig2064_6309_1) or (F_serratus_M_contig336_10756_1) or (F_serratus_M_contig299_9653_1 and F_serratus_M_contig2064_6309_1) or (F_serratus_M_contig336_10758_1) or (F_serratus_M_contig113_1159_1) or (F_serratus_M_contig2064_6310_1) or (F_serratus_M_contig16_3969_1) or (F_serratus_M_contig2036_6183_1)
Subsystem: superpathway of fatty acid biosynthesis initiation (E. coli)